L-histidine biosynthesis in Carnobacterium iners

Class: Amino-acid biosynthesis. Proteins placed by automatic annotation (unreviewed entries).

Sub-pathway: L-histidine from 5-phospho-alpha-D-ribose 1-diphosphate
Step 1 of 9: ATP phosphoribosyltransferase (EC 2.4.2.17). Genes: hisG (SAMN04488700_1031, A0A1X7MWE5)
  1-(5-phospho-beta-D-ribosyl)-ATP + diphosphate = 5-phospho-alpha-D-ribose 1-diphosphate + ATP [RHEA:18473]
Step 3 of 9: phosphoribosyl-AMP cyclohydrolase (EC 3.5.4.19); phosphoribosyl-ATP diphosphatase (EC 3.6.1.31). Genes: hisI (SAMN04488700_1037, A0A1X7MYP9), hisI (SAMN04488700_2110, A0A1X7NM10)
  1-(5-phospho-beta-D-ribosyl)-5'-AMP + H2O = 1-(5-phospho-beta-D-ribosyl)-5-[(5-phospho-beta-D-ribosylamino)methylideneamino]imidazole-4-carboxamide [RHEA:20049]
  1-(5-phospho-beta-D-ribosyl)-ATP + H2O = 1-(5-phospho-beta-D-ribosyl)-5'-AMP + diphosphate + H(+) [RHEA:22828]
Step 4 of 9: 1-(5-phosphoribosyl)-5-[(5-phosphoribosylamino)methylideneamino]imidazole-4-carboxamide isomerase (EC 5.3.1.16). Genes: hisA (SAMN04488700_1035, A0A1X7MWC8)
  1-(5-phospho-beta-D-ribosyl)-5-[(5-phospho-beta-D-ribosylamino)methylideneamino]imidazole-4-carboxamide = 5-[(5-phospho-1-deoxy-D-ribulos-1-ylimino)methylamino]-1-(5-phospho-beta-D-ribosyl)imidazole-4-carboxamide [RHEA:15469]
Step 5 of 9: imidazole glycerol-phosphate synthase (EC 4.3.2.10). Genes: SAMN04488700_1036 (A0A1X7MWI4), hisF (SAMN04488700_2111, A0A1X7NJZ4)
  5-[(5-phospho-1-deoxy-D-ribulos-1-ylimino)methylamino]-1-(5-phospho-beta-D-ribosyl)imidazole-4-carboxamide + L-glutamine = D-erythro-1-(imidazol-4-yl)glycerol 3-phosphate + 5-amino-1-(5-phospho-beta-D-ribosyl)imidazole-4-carboxamide + L-glutamate + H(+) [RHEA:24793]
Step 5 of 9: imidazole glycerol-phosphate synthase (EC 4.3.2.10); glutaminase (EC 3.5.1.2). Genes: hisH (SAMN04488700_2113, A0A1X7NK36)
  5-[(5-phospho-1-deoxy-D-ribulos-1-ylimino)methylamino]-1-(5-phospho-beta-D-ribosyl)imidazole-4-carboxamide + L-glutamine = D-erythro-1-(imidazol-4-yl)glycerol 3-phosphate + 5-amino-1-(5-phospho-beta-D-ribosyl)imidazole-4-carboxamide + L-glutamate + H(+) [RHEA:24793]
  L-glutamine + H2O = L-glutamate + NH4(+) [RHEA:15889]
Step 6 of 9: imidazoleglycerol-phosphate dehydratase (EC 4.2.1.19). Genes: hisB (SAMN04488700_1034, A0A1X7MWD2)
  D-erythro-1-(imidazol-4-yl)glycerol 3-phosphate = 3-(imidazol-4-yl)-2-oxopropyl phosphate + H2O [RHEA:11040]
Step 7 of 9: histidinol-phosphate transaminase (EC 2.6.1.9). Genes: hisC (SAMN04488700_1033, A0A1X7MXI9)
  L-histidinol phosphate + 2-oxoglutarate = 3-(imidazol-4-yl)-2-oxopropyl phosphate + L-glutamate [RHEA:23744]
Step 8 of 9: histidinol-phosphatase (EC 3.1.3.15). Genes: SAMN04488700_1038 (A0A1X7MXS0), SAMN04488700_1613 (A0A1X7N915)
  L-histidinol phosphate + H2O = L-histidinol + phosphate [RHEA:14465]
Step 9 of 9: histidinol dehydrogenase (EC 1.1.1.23). Genes: hisD (SAMN04488700_1032, A0A1X7MXH5)
  L-histidinol + 2 NAD(+) + H2O = L-histidine + 2 NADH + 3 H(+) [RHEA:20641]
